Organism: Bizionia paragorgiae. Proteins placed by automatic annotation (unreviewed entries).

Member: tRNA-guanosine(34) preQ1 transglycosylase (EC 2.4.2.29). Genes: tgt (SAMN04487990_12712, A0A1H4D9Y5)
  7-aminomethyl-7-carbaguanine + guanosine(34) in tRNA = 7-aminomethyl-7-carbaguanosine(34) in tRNA + guanine [RHEA:24104]
Member: S-adenosylmethionine:tRNA ribosyltransferase-isomerase (EC 2.4.99.17). Genes: queA (SAMN04487990_12216, A0A1H4CV01)
  7-aminomethyl-7-carbaguanosine(34) in tRNA + S-adenosyl-L-methionine = epoxyqueuosine(34) in tRNA + adenine + L-methionine + 2 H(+) [RHEA:32155]
Member: epoxyqueuosine reductase (EC 1.17.99.6). Genes: queG (SAMN04487990_11631, A0A1H4BUL5)
  epoxyqueuosine(34) in tRNA + AH2 = queuosine(34) in tRNA + A + H2O [RHEA:32159]

Pathway: tRNA-queuosine biosynthesis (trna modification) in Bizionia paragorgiae.
